Snx16
Organism: Rattus norvegicus (translated from human by orthology)
Identifier: P57769
Protein name: Sorting nexin-16

Regulation collected from pathway and interaction resources:
1. Foxp3 regulates transcription of Snx16 [HTRIdb; PMID 20554955]